MapMan bin: Coenzyme metabolism > tetrapyrrol biosynthesis > uroporphyrinogen III formation
Species: Digitaria exilis
Database: MapMan bin assignment (PLAZA 5.0)
Identifier: 7.12.2
Parent bin: Coenzyme metabolism > tetrapyrrol biosynthesis
Child terms with annotated genes: Coenzyme metabolism > tetrapyrrol biosynthesis > uroporphyrinogen III formation > porphobilinogen deaminase (4); Coenzyme metabolism > tetrapyrrol biosynthesis > uroporphyrinogen III formation > uroporphyrinogen III synthase (2)

Coenzyme metabolism > tetrapyrrol biosynthesis > uroporphyrinogen III formation > porphobilinogen deaminase (4):
Dexi1A01G0005390, Dexi1A01G0005410, Dexi1B01G0005130, Dexi1B01G0005120

Coenzyme metabolism > tetrapyrrol biosynthesis > uroporphyrinogen III formation > uroporphyrinogen III synthase (2):
Dexi4A01G0021870, Dexi9B01G0044240
